Penicillin and cephalosporin biosynthesis in Xanthomonas albilineans (strain GPE PC73 / CFBP 7063)
Subsystem of Path2Models BMID000000140914, a genome-scale metabolic model of Xanthomonas albilineans (strain GPE PC73 / CFBP 7063). It holds 2 reactions and 4 genes.
The model assigns no subsystems; reactions are grouped by the KEGG pathway of their KEGG reaction, so a group may be only a fragment of its pathway. Arrows are two-way because the pipeline did not curate directions.

1. Penicillin amidohydrolase (MNXR56509_i), EC 3.5.1.11
   H2O + penicillin <-> 6-aminopenicillanic acid zwitterion + fatty acid anion  (intracellular)
   Genes: XALc_2011 or MetaCyc_GJN1_2004_MONOMER

2. Penicillin hydrolase (MNXR60099_i), EC 3.5.2.6
   H2O + penicillin <-> penicilloic acid  (intracellular)
   Genes: XALc_2200 or XALc_2439

Genes: XALc_2011, MetaCyc_GJN1_2004_MONOMER, XALc_2200, XALc_2439